A KEGG organism pathway
Organism: Vibrio harveyi (Prokaryotes > Bacteria > other Gammaproteobacteria > Vibrio)
Projected from a reference pathway through KEGG orthologs, so not all of it need apply to this organism.

Genes:
AL538_19640: DNA polymerase III subunit epsilon [K02342; EC 2.7.7.7]
AL538_23795: 3'-5' exonuclease [K02342; EC 2.7.7.7]
AL538_01410: 3'-5' exonuclease [K02342; EC 2.7.7.7]
AL538_03080: 3'-5' exonuclease [K02342; EC 2.7.7.7]
AL538_15505: 3'-5' exonuclease [K02342; EC 2.7.7.7]
AL538_08460: 3'-5' exonuclease [K02342; EC 2.7.7.7]
AL538_05345: DNA polymerase III subunit epsilon [K02342; EC 2.7.7.7]
AL538_05400: DNA polymerase III subunit alpha [K02337; EC 2.7.7.7]
AL538_04780: DNA polymerase III subunit gamma/tau [K02343; EC 2.7.7.7]
holB (AL538_03865): DNA polymerase III subunit delta' [K02341; EC 2.7.7.7]
AL538_13085: DNA polymerase III subunit delta [K02340; EC 2.7.7.7]
AL538_06105: DNA polymerase III subunit psi [K02344; EC 2.7.7.7]
AL538_07250: DNA polymerase III subunit chi [K02339; EC 2.7.7.7]
AL538_09695: DNA polymerase III subunit beta [K02338; EC 2.7.7.7]
AL538_07715: replicative DNA helicase [K02314; EC 5.6.2.3]
AL538_11375: DNA primase [K02316; EC 2.7.7.101]
AL538_07560: single-stranded DNA-binding protein [K03111]
AL538_05350: ribonuclease HI [K03469; EC 3.1.26.4]
AL538_05405: ribonuclease HII [K03470; EC 3.1.26.4]
AL538_10135: DNA polymerase I [K02335; EC 2.7.7.7]
ligA (AL538_13535): NAD-dependent DNA ligase LigA [K01972; EC 6.5.1.2]

Name of this pathway: DNA replication - Vibrio harveyi
KEGG pathway vhr03030
Class: Genetic Information Processing > Replication and repair

A complex network of interacting proteins and enzymes is required for DNA replication. Generally, DNA replication follows a multistep enzymatic pathway. At the DNA replication fork, a DNA helicase (DnaB or MCM complex) precedes the DNA synthetic machinery and unwinds the duplex parental DNA in cooperation with the SSB or RPA. On the leading strand, replication occurs continuously in a 5 to 3 direction, whereas on the lagging strand, DNA replication occurs discontinuously by synthesis and joining of short Okazaki fragments. In prokaryotes, the leading strand replication apparatus consists of a DNA polymerase (pol III core), a sliding clamp (beta), and a clamp loader (gamma delta complex). The DNA primase (DnaG) is needed to form RNA primers. Normally, during replication of the lagging-strand DNA template, an RNA primer is removed either by an RNase H or by the 5 to 3 exonuclease activity of DNA pol I, and the DNA ligase joins the Okazaki fragments. In eukaryotes, three DNA polymerases (alpha, delta, and epsilon) have been identified. DNA primase forms a permanent complex with DNA polymerase alpha. PCNA and RFC function as a clamp and a clamp loader. FEN 1 and RNase H1 remove the RNA from the Okazaki fragments and DNA ligase I joins the DNA.
